Clusters of the STRING functional association network
Organism: Paenarthrobacter nicotinovorans
Each line gives the genes, then the name.

GAT87146.1, GAT87147.1, GAT87148.1, GAT89388.1, GAT89389.1, GAT89390.1, GAT89391.1, GAT89392.1, GAT89750.1, GAT89751.1, GAT89752.1, GAT89753.1, GAT89754.1, GAT89774.1, GAT89775.1, GAT89776.1, GAT89777.1, GAT89778.1 -> FecCD transport family, and Periplasmic binding protein
GAT87146.1, GAT87147.1, GAT87148.1, GAT89750.1, GAT89751.1, GAT89752.1, GAT89753.1, GAT89754.1, GAT89774.1, GAT89775.1, GAT89776.1, GAT89777.1, GAT89778.1 -> FecCD transport family, and Periplasmic binding protein
GAT89750.1, GAT89751.1, GAT89752.1, GAT89753.1, GAT89754.1 -> FecCD transport family, and Periplasmic binding protein
GAT89774.1, GAT89775.1, GAT89776.1, GAT89777.1, GAT89778.1 -> Iron import into cell, and FecCD transport family
GAT89388.1, GAT89389.1, GAT89390.1, GAT89391.1, GAT89392.1 -> FecCD transport family, and Periplasmic binding protein
GAT85639.1, GAT85640.1, GAT85641.1, GAT85642.1, GAT85643.1 -> Iron ion transmembrane transporter activity, and Dyp-type peroxidase
GAT86476.1, GAT86477.1, GAT86478.1, GAT86479.1, GAT86480.1, GAT86481.1, GAT86537.1, GAT86538.1, GAT86539.1, GAT86540.1, GAT86541.1, phnC, GAT86543.1, GAT86607.1, GAT86862.1, GAT87318.1, GAT87319.1, GAT87320.1, GAT87321.1, GAT87322.1, GAT87703.1, GAT87776.1, GAT87930.1, ppk, GAT89172.1, GAT89173.1, GAT89174.1, GAT89175.1, GAT89176.1, GAT89177.1, GAT89178.1, pstB, GAT89180.1, GAT89181.1, GAT89183.1, GAT89184.1, GAT89185.1, GAT89186.1, GAT85880.1, GAT85398.1, GAT85970.1 -> Mixed, incl. Phosphate ion transport, and UbiC transcription regulator-associated
GAT86537.1, GAT86538.1, GAT86539.1, GAT86540.1, GAT86541.1, phnC, GAT86543.1, GAT86607.1, GAT86862.1, GAT87776.1, GAT87930.1, GAT89172.1, GAT89173.1, GAT89174.1, GAT89175.1, GAT89176.1, GAT89177.1, GAT89178.1, pstB, GAT89180.1, GAT89181.1, GAT89183.1, GAT89184.1, GAT89185.1, GAT89186.1, GAT85970.1 -> Mixed, incl. Phosphate ion transport, and UbiC transcription regulator-associated
GAT87776.1, GAT89175.1, GAT89176.1, GAT89177.1, GAT89178.1, pstB, GAT89180.1, GAT89181.1, GAT89183.1, GAT89184.1, GAT89185.1, GAT89186.1 -> Mixed, incl. Phosphate ion transport, and Fusaric acid resistance protein-like
GAT87776.1, pstB, GAT89180.1, GAT89181.1, GAT89183.1 -> Phosphate transport
GAT86537.1, GAT86538.1, GAT86539.1, GAT86540.1, GAT86541.1, phnC, GAT86543.1, GAT86607.1, GAT86862.1, GAT87930.1, GAT85970.1 -> Mixed, incl. UbiC transcription regulator-associated, and Organic phosphonate transport
GAT86538.1, GAT86539.1, GAT86540.1, GAT86541.1, phnC, GAT86543.1 -> Mixed, incl. Organic phosphonate transport, and Haloacid dehalogenase-like hydrolase
GAT87816.1, GAT87817.1, GAT87818.1, GAT87819.1, GAT87820.1 -> Mixed, incl. Malic oxidoreductase, and Malate synthase, conserved site
GAT86476.1, GAT86477.1, GAT86478.1, GAT86479.1, GAT86480.1, GAT86481.1, GAT87320.1, GAT87703.1, ppk, GAT85880.1, GAT85398.1 -> Mixed, incl. Ppx/GppA phosphatase, and Polyphosphate kinase activity
GAT86477.1, GAT86478.1, GAT86479.1, GAT86480.1, GAT86481.1 -> Mixed, incl. NADH oxidation, and Subtilase family
GAT87320.1, GAT87703.1, ppk, GAT85880.1, GAT85398.1 -> Polyphosphate kinase activity, and Ppx/GppA phosphatase
GAT86430.1, GAT85478.1, GAT87051.1, GAT87252.1, GAT87251.1, GAT88535.1, GAT88536.1, GAT88540.1, GAT88715.1, GAT88714.1, GAT88716.1, GAT89353.1, GAT86104.1 -> Mixed, incl. Proton-coupled zinc antiporter SLC30A9, and HIT-like domain
GAT86430.1, GAT85478.1, GAT87051.1, GAT88715.1, GAT88714.1, GAT88716.1, GAT86104.1 -> Mixed, incl. HIT-like domain, and Acyl-CoA thioesterase
GAT87252.1, GAT87251.1, GAT88535.1, GAT88536.1, GAT88540.1, GAT89353.1 -> Mixed, incl. Proton-coupled zinc antiporter SLC30A9, and RNA 2-O ribose methyltransferase substrate binding
GAT86511.1, GAT86675.1, GAT86676.1, GAT86677.1, GAT86834.1, GAT86836.1, GAT86838.1, GAT86837.1, GAT86839.1, GAT85506.1, selO, GAT87034.1, GAT87042.1, GAT87183.1, GAT87184.1, GAT87182.1, GAT87185.1, GAT87186.1, GAT87187.1, GAT87596.1, GAT87598.1, GAT87599.1, GAT87600.1, GAT87671.1, GAT87672.1, GAT87674.1, GAT87673.1, GAT87885.1, GAT88346.1, GAT88347.1, GAT88357.1, GAT88358.1, GAT88359.1, GAT88360.1, GAT88361.1, GAT88509.1, GAT88510.1, GAT88531.1, GAT88532.1, GAT88897.1, ung, GAT89035.1, nth, GAT89192.1, GAT89479.1, GAT89480.1, GAT89481.1, GAT89557.1, GAT89873.1, GAT85902.1, GAT85903.1, GAT86238.1, GAT86239.1, GAT86240.1, GAT86241.1 -> Mixed, incl. Base excision repair, and DNA ligase (ATP) activity
GAT86511.1, GAT86675.1, GAT86676.1, GAT86677.1, GAT87034.1, GAT87042.1, GAT87183.1, GAT87184.1, GAT87182.1, GAT87185.1, GAT87186.1, GAT87187.1, GAT87671.1, GAT87672.1, GAT87674.1, GAT87673.1, GAT87885.1, GAT88346.1, GAT88347.1, GAT88357.1, GAT88358.1, GAT88359.1, GAT88360.1, GAT88361.1, GAT88509.1, GAT88510.1, GAT88897.1, ung, GAT89035.1, nth, GAT89192.1, GAT89479.1, GAT89557.1, GAT89873.1, GAT85902.1, GAT85903.1, GAT86238.1, GAT86239.1, GAT86240.1, GAT86241.1 -> Mixed, incl. Base excision repair, and DNA ligase (ATP) activity
GAT86511.1, GAT86675.1, GAT86676.1, GAT86677.1, GAT87034.1, GAT87042.1, GAT87183.1, GAT87184.1, GAT87182.1, GAT87185.1, GAT87186.1, GAT87187.1, GAT87671.1, GAT87672.1, GAT87674.1, GAT87673.1, GAT87885.1, GAT88346.1, GAT88347.1, GAT88509.1, GAT88510.1, GAT88897.1, ung, GAT89035.1, nth, GAT89192.1, GAT89479.1, GAT89557.1, GAT89873.1 -> Base excision repair, and DNA ligase (ATP) activity
GAT86511.1, GAT86675.1, GAT86676.1, GAT86677.1, GAT87034.1, GAT87042.1, GAT87671.1, GAT87672.1, GAT87674.1, GAT87673.1, GAT87885.1, GAT88346.1, GAT88347.1, GAT88509.1, GAT88897.1, ung, GAT89035.1, nth, GAT89192.1, GAT89479.1, GAT89557.1, GAT89873.1 -> Mixed, incl. Base-excision repair, and DNA ligase (ATP) activity
GAT86511.1, GAT86675.1, GAT86676.1, GAT86677.1, GAT87885.1, GAT88346.1, GAT88347.1, GAT88509.1, GAT88897.1, ung, nth, GAT89192.1, GAT89479.1, GAT89557.1, GAT89873.1 -> DNA ligase (ATP) activity, and Base-excision repair
GAT86677.1, GAT88346.1, GAT88347.1, GAT88897.1, GAT89479.1 -> DNA ligase (ATP) activity
GAT86511.1, ung, nth, GAT89192.1, GAT89557.1 -> AP endonuclease 1, and Helix-hairpin-helix motif
GAT87034.1, GAT87042.1, GAT87671.1, GAT87672.1, GAT87674.1, GAT87673.1, GAT89035.1 -> MutM-like, N-terminal, and DEAD/DEAH box helicase domain
GAT86663.1, leuA, GAT88500.1, GAT88501.1, GAT88502.1, GAT88503.1, GAT88504.1, GAT88900.1, leuD, leuC, GAT89418.1, GAT89419.1, GAT89420.1, GAT85409.1, ilvD-2, GAT86217.1, GAT86218.1, ilvC, leuB -> Branched-chain amino acid biosynthetic process, and HMG-CoA lyase
GAT87183.1, GAT87184.1, GAT87185.1, GAT87186.1, GAT88510.1 -> DNA dealkylation, and Sigma-70, region 4
GAT86663.1, leuA, GAT88500.1, GAT88504.1, GAT88900.1, leuD, leuC, GAT85409.1, ilvD-2, GAT86217.1, GAT86218.1, ilvC, leuB -> Branched-chain amino acid biosynthetic process
GAT88357.1, GAT88358.1, GAT88359.1, GAT88360.1, GAT88361.1 -> Mixed, incl. Ferritin/DPS protein domain, and DNA topoisomerase type I (single strand cut, ATP-independent) activity
leuA, leuD, leuC, ilvD-2, GAT86217.1, GAT86218.1, ilvC, leuB -> Branched-chain amino acid biosynthesis
GAT86834.1, GAT86836.1, GAT86838.1, GAT86837.1, GAT86839.1, GAT85506.1, selO, GAT87596.1, GAT87598.1, GAT87599.1, GAT87600.1, GAT88531.1, GAT88532.1 -> Mostly uncharacterized, incl. Band 7 domain, and X-Pro dipeptidyl-peptidase (S15 family)
GAT86834.1, GAT86836.1, GAT86838.1, GAT86837.1, GAT86839.1 -> Mixed, incl. Band 7 domain, and X-Pro dipeptidyl-peptidase (S15 family)
GAT86560.1, GAT85497.1, GAT85498.1, GAT86982.1, GAT86983.1, GAT86984.1, GAT87396.1, GAT85558.1, GAT85561.1, GAT87799.1, GAT88073.1, GAT88116.1, GAT88178.1, GAT88312.1, GAT88436.1, GAT88437.1, GAT88438.1, GAT85654.1, GAT85656.1, GAT85659.1, GAT88565.1, GAT85669.1, GAT88811.1, GAT88982.1, GAT85379.1, GAT89352.1, GAT89371.1, GAT85380.1, GAT89717.1, GAT89779.1, GAT89780.1, GAT89847.1, GAT89856.1, GAT89857.1, GAT89858.1, GAT89859.1, GAT85848.1, GAT85893.1, GAT85972.1, GAT86022.1, GAT86031.1, GAT85433.1, GAT86287.1, GAT85434.1, GAT85436.1, GAT85435.1 -> Mixed, incl. Biosynthesis of unsaturated fatty acids, and FG-GAP repeat
GAT86560.1, GAT85497.1, GAT85498.1, GAT87396.1, GAT85558.1, GAT85561.1, GAT87799.1, GAT88073.1, GAT88116.1, GAT88178.1, GAT88312.1, GAT88565.1, GAT85669.1, GAT88811.1, GAT88982.1, GAT85379.1, GAT89352.1, GAT89371.1, GAT85380.1, GAT89717.1, GAT89779.1, GAT89780.1, GAT89847.1, GAT89856.1, GAT89857.1, GAT89858.1, GAT89859.1, GAT85848.1, GAT85893.1, GAT85972.1, GAT86022.1, GAT86031.1, GAT85433.1, GAT86287.1, GAT85434.1, GAT85436.1, GAT85435.1 -> Mixed, incl. SGNH hydrolase superfamily, and FG-GAP repeat
GAT85497.1, GAT85498.1, GAT87396.1, GAT85558.1, GAT85561.1, GAT87799.1, GAT88073.1, GAT88116.1, GAT88312.1, GAT88565.1, GAT85669.1, GAT88811.1, GAT88982.1, GAT85379.1, GAT89371.1, GAT89717.1, GAT85848.1, GAT86022.1, GAT86031.1, GAT85433.1, GAT85434.1 -> Mixed, incl. FG-GAP repeat, and Domain of unknown function DUF11
GAT85497.1, GAT87396.1, GAT85558.1, GAT85561.1, GAT88073.1, GAT88116.1, GAT88312.1, GAT88565.1, GAT88982.1, GAT89371.1, GAT89717.1, GAT85848.1, GAT86031.1 -> Mixed, incl. FG-GAP repeat, and Domain of unknown function DUF11
GAT87396.1, GAT85558.1, GAT85561.1, GAT88116.1, GAT89371.1, GAT85848.1 -> FG-GAP repeat, and PDZ domain
GAT87799.1, GAT85379.1, GAT86022.1, GAT85433.1, GAT85434.1 -> Domain of unknown function DUF1508, and LysM domain
